Glycerolipid metabolism in Alteromonas confluentis KCTC 42603
Subsystem of EMBL GEMs Alteromonas confluentis KCTC 42603, a genome-scale metabolic model of Alteromonas confluentis KCTC 42603. It holds 3 reactions and 5 genes.
The model file names no subsystems; reactions are grouped by the subsystem or pathway that their identifiers have in BiGG, VMH, KEGG or MetaCyc, so a group may be only a fragment of its pathway.

reaction | equation | compartment | EC | gene rule | PMID
ALCD19y: Alcohol dehydrogenase  glycerol  NADP | D-Glyceraldehyde + H+ + NADPH → Glycerol + NADP+ | cytosol | 1.1.1.72 | WP_070123194.1 or WP_070127297.1 | -
DHAK: Dihydroxyacetone kinase | ATP + Dihydroxyacetone → ADP + Dihydroxyacetone phosphate + H+ | cytosol | 2.7.1.29 | WP_070125433.1 | -
GLYALDDr: D-Glyceraldehyde dehydrogenase | D-Glyceraldehyde + H2O + NAD+ → (R)-Glycerate + 2 H+ + NADH | cytosol | 1.2.1.3 | WP_070126581.1 or WP_083273066.1 | -